Fatty acid biosynthesis in Colletotrichum sojae

Class: Lipid metabolism. Proteins placed by automatic annotation (unreviewed entries).

Member: very-long-chain (3R)-3-hydroxyacyl-CoA dehydratase (EC 4.2.1.134). Genes: CSOJ01_08021 (A0A8H6J6Z8), CSOJ01_00444 (A0A8H6JXC1)
  a very-long-chain (3R)-3-hydroxyacyl-CoA = a very-long-chain (2E)-enoyl-CoA + H2O [RHEA:45812]
Member: very-long-chain 3-oxoacyl-CoA reductase (EC 1.1.1.330). Genes: CSOJ01_08452 (A0A8H6J5P8)
  a very-long-chain (3R)-3-hydroxyacyl-CoA + NADP(+) = a very-long-chain 3-oxoacyl-CoA + NADPH + H(+) [RHEA:48680]
